Atrazine degradation in Rhizobium skierniewicense

Class: Xenobiotic degradation. Proteins placed by automatic annotation (unreviewed entries).

Sub-pathway: biuret from cyanurate
Step 1 of 1: cyanuric acid amidohydrolase (EC 3.5.2.15). Genes: GGQ73_000053 (A0A7W6C945)
  cyanurate + H2O = 1-carboxybiuret + H(+) [RHEA:70363]
